# indometacin pharmacodynamics pathway

Organism: Canis lupus familiaris
Source: Rat Genome Database Pathway Ontology annotations
Evidence codes: ISO sequence orthology

The pathway of indometacin-target interaction and of the biochemical or physiological responses to drug. Indometcin is an inhibitor of cyclooxygenase enzymes used in the treatment of pain and inflammation and to reduce fever. Genetic variations can cause differences in the response of the organism to the drug.

Genes annotated directly: ISO from SMPDB (25):
- ALOX12B (arachidonate 12-lipoxygenase, 12R type)
- ALOX15B (arachidonate 15-lipoxygenase type B)
- GGT1 (gamma-glutamyltransferase 1)
- CYP2E1 (cytochrome P450 family 2 subfamily E member 1)
- PTGDS (prostaglandin D2 synthase)
- TBXAS1 (thromboxane A synthase 1)
- CYP2B6 (cytochrome P450 2B11)
- EPHX2 (epoxide hydrolase 2)
- LOC610164 (carbonyl reductase [NADPH] 1)
- GPX1 (glutathione peroxidase 1)
- ALOX5 (arachidonate 5-lipoxygenase)
- AKR1C3 (aldo-keto reductase family 1, member C3 (3-alpha hydroxysteroid dehydrogenase, type II))
- CYP2U1 (cytochrome P450 family 2 subfamily U member 1)
- CYP2J2 (cytochrome P450 family 2 subfamily J member 2)
- PTGS2 (prostaglandin-endoperoxide synthase 2)
- PRXL2B (peroxiredoxin like 2B)
- PLA2G4B (phospholipase A2, group IVB (cytosolic))
- LOC484867 (cytochrome P450 4F3)
- PTGIS (prostaglandin I2 synthase)
- PTGES (prostaglandin E synthase)
- ALOX15 (arachidonate 15-lipoxygenase)
- PTGS1 (prostaglandin-endoperoxide synthase 1)
- LTA4H (leukotriene A4 hydrolase)
- ALOX12 (arachidonate 12-lipoxygenase, 12S type)
- LTC4S (leukotriene C4 synthase)

Identifier: PW:0002305
Parent terms: is a indometacin drug pathway
